Caprolactam degradation - Acinetobacter radioresistens
KEGG pathway arj00930
Organism: Acinetobacter radioresistens (Prokaryotes > Bacteria > other Gammaproteobacteria > Acinetobacter)
Genes are placed on KEGG's reference pathway by orthology. The organism may not use every step.
Only part of this genome's gene assignments is listed here.
Class: Metabolism > Xenobiotics biodegradation and metabolism

Reactions:
  5-Carboxy-2-pentenoyl-CoA => (3S)-3-Hydroxyadipyl-CoA. 5-Carboxy-2-pentenoyl-CoA + H2O <=> (3S)-3-Hydroxyadipyl-CoA (R06942, EC 4.2.1.17). Catalysed by enoyl-CoA hydratase: DOM24_06740, DOM24_14435; 3-hydroxyacyl-CoA dehydrogenase / enoyl-CoA hydratase / 3-hydroxybutyryl-CoA epimerase: DOM24_02800; 3-hydroxyacyl-CoA dehydrogenase / enoyl-CoA hydratase / 3-hydroxybutyryl-CoA epimerase / enoyl-CoA isomerase: DOM24_01095.
  (3S)-3-Hydroxyadipyl-CoA => 3-Oxoadipyl-CoA. (3S)-3-Hydroxyadipyl-CoA + NAD+ <=> 3-Oxoadipyl-CoA + NADH + H+ (R06941, EC 1.1.1.35). Catalysed by 3-hydroxyacyl-CoA dehydrogenase / enoyl-CoA hydratase / 3-hydroxybutyryl-CoA epimerase: DOM24_02800; 3-hydroxyacyl-CoA dehydrogenase / enoyl-CoA hydratase / 3-hydroxybutyryl-CoA epimerase / enoyl-CoA isomerase: DOM24_01095.
  Cyclohexane => Cyclohexanol. Cyclohexane + Oxygen + NADH + H+ <=> Cyclohexanol + NAD+ + H2O (R06945, EC 1.14.15.3). Catalysed by alkane 1-monooxygenase: DOM24_10030.
